A KEGG organism pathway
Organism: Mesoplasma melaleucae (Prokaryotes > Bacteria > Mycoplasmatota > Mesoplasma)
The steps and any description are KEGG's general ones. This genome's genes are matched to them by orthology.
Only part of this genome's gene assignments is listed here.

## Interactions and regulation (reference wiring, genes placed by orthology)
- Key: -> activation, -| inhibition, => induced expression, =| repressed expression, --- binding, -+- dissociation, ..> indirect effect, -/- lost interaction, ... state change.
- Orthophosphate is linked to the complex of pstB + pstA + pstS (relation type not given)
- Spermidine/Putrescine is linked to the complex of potA + potB + potC (relation type not given)
- Maltose/Maltodextrin is linked to ugpC (relation type not given)
- Galactose oligosaccharide/Cyclomaltodextrin/Maltodextrin is linked to ugpC (relation type not given)
- Melibiose/Raffinose/Isomaltotriose is linked to ugpC (relation type not given)
- Mannitol/D-Sorbitol is linked to ugpC (relation type not given)
- Sucrose/Maltose/alpha,alpha-Trehalose is linked to ugpC (relation type not given)
- Oligopeptide is linked to the complex of oppF + oppD + oppC + oppB + oppA (relation type not given)
- Cellobiose is linked to ugpC (relation type not given)
- alpha-1,5-L-Arabinobiose/alpha-1,5-L-Arabinotriose/alpha-1,5-L-Arabinotetraose is linked to ugpC (relation type not given)
- Chitobiose is linked to ugpC (relation type not given)
- D-Glucose/D-Mannose is linked to ugpC (relation type not given)
- Adenosine/Inosine/Uridine is linked to the complex of EMELA_v1c08870 [bmpA] + EMELA_v1c08840 [nupC] + EMELA_v1c08860 [nupA] + EMELA_v1c08850 [nupB] (relation type not given)
- Biotin is linked to the complex of cbiQ + cbiO (relation type not given)

## Genes
- pstB (EMELA_v1c02890): phosphate ABC transporter ATP-binding protein [K02036; EC 7.3.2.1]
- pstA (EMELA_v1c02900): phosphate ABC transporter permease [K02037, K02038]
- pstS (EMELA_v1c02910): phosphate ABC transporter substrate-binding protein [K02040]
- EMELA_v1c08870: ribose/galactose ABC transporter substrate-binding protein [K07335]
- ugpC (EMELA_v1c00330): sn-glycerol-3-phosphate ABC transporter ATP-binding protein [K10112; EC 7.5.2.-]
- oppF (EMELA_v1c01210): oligopeptide ABC transporter ATP-binding protein [K10823]
- potC (EMELA_v1c07110): spermidine/putrescine ABC transporter permease [K11070]
- potB (EMELA_v1c07120): spermidine/putrescine ABC transporter permease [K11071]
- potA (EMELA_v1c07130): spermidine/putrescine ABC transporter ATP-binding protein [K11072; EC 7.6.2.11]
- oppA (EMELA_v1c01220): oligopeptide ABC transporter substrate-binding protein [K15580]
- oppB (EMELA_v1c01180): oligopeptide ABC transporter permease [K15581]
- oppC (EMELA_v1c01190): oligopeptide ABC transporter permease [K15582]
- oppD (EMELA_v1c01200): oligopeptide ABC transporter ATP-binding protein [K15583]
- cbiQ (EMELA_v1c01800): cobalt ABC transporter permease [K16785]
- cbiO (EMELA_v1c01780): cobalt ABC transporter ATP-binding subunit [K16786; EC 7.-.-.-]
- cbiO (EMELA_v1c01790): cobalt ABC transporter ATP-binding subunit [K16787; EC 7.-.-.-]
- EMELA_v1c08850: ribose/galactose ABC transporter permease [K23535]
- EMELA_v1c08840: ribose/galactose ABC transporter permease [K23536]
- EMELA_v1c08860: ribose/galactose ABC transporter ATP-binding protein [K23537]

This pathway is ABC transporters - Mesoplasma melaleucae.
KEGG pathway eml02010
Class: Environmental Information Processing > Membrane transport
